Mismatch repair - Weissella cibaria
KEGG pathway wcb03430
Organism: Weissella cibaria (Prokaryotes > Bacteria > Bacilli > Weissella)
The steps and any description are KEGG's general ones. This genome's genes are matched to them by orthology.
Class: Genetic Information Processing > Replication and repair

DNA mismatch repair (MMR) is a highly conserved biological pathway that plays a key role in maintaining genomic stability. MMR corrects DNA mismatches generated during DNA replication, thereby preventing mutations from becoming permanent in dividing cells. MMR also suppresses homologous recombination and was recently shown to play a role in DNA damage signaling. Defects in MMR are associated with genome-wide instability, predisposition to certain types of cancer including HNPCC, resistance to certain chemotherapeutic agents, and abnormalities in meiosis and sterility in mammalian systems. The Escherichia coli MMR pathway has been extensively studied and is well characterized. In E. coli, the mismatch-activated MutS-MutL-ATP complex licenses MutH to incise the nearest unmethylated GATC sequence. UvrD and an exonuclease generate a gap. This gap is filled by pol III and DNA ligase. The GATC sites are then methylated by Dam. Several human MMR proteins have been identified based on their homology to E. coli MMR proteins. These include human homologs of MutS and MutL. Although E. coli MutS and MutL proteins are homodimers, human MutS and MutL homologs are heterodimers. The role of hemimethylated dGATC sites as a signal for strand discrimination is not conserved from E. coli to human. Human MMR is presumed to be nick-directed in vivo, and is thought to discriminate daughter and template strands using a strand-specific nick.

## Genes
- AO080_05020: DNA mismatch repair protein MutS [K03555]
- AO080_07100: DNA mismatch repair protein MutS [K07456]
- AO080_05025: DNA mismatch repair protein MutL [K03572]
- AO080_09490: ATP-dependent DNA helicase [K03657; EC 5.6.2.4]
- AO080_08245: ATP-dependent DNA helicase PcrA [K03657; EC 5.6.2.4]
- AO080_00575: ATP-dependent DNA helicase [K03657; EC 5.6.2.4]
- AO080_05180: exodeoxyribonuclease VII large subunit [K03601; EC 3.1.11.6]
- AO080_05185: exodeoxyribonuclease VII small subunit [K03602; EC 3.1.11.6]
- AO080_08995: single-stranded-DNA-specific exonuclease RecJ [K07462; EC 3.1.-.-]
- AO080_00735: single-stranded DNA-binding protein [K03111]
- AO080_08790: DNA polymerase III subunit alpha [K02337; EC 2.7.7.7]
- AO080_11630: DNA polymerase III [K03763; EC 2.7.7.7]
- AO080_01945: DNA polymerase III subunit beta [K02338; EC 2.7.7.7]
- AO080_03615: DNA polymerase III subunit gamma/tau [K02343; EC 2.7.7.7]
- AO080_07035: DNA polymerase III subunit delta [K02340; EC 2.7.7.7]
- AO080_03650: DNA polymerase III subunit delta [K02341; EC 2.7.7.7]
- AO080_10480: DNA polymerase III subunit alpha [K02342; EC 2.7.7.7]
- AO080_02580: DNA polymerase III subunit epsilon [K02342; EC 2.7.7.7]
- ligA (AO080_08250): aromatic ring-opening dioxygenase LigA [K01972; EC 6.5.1.2]
